A KEGG organism pathway
Organism: Bradyrhizobium icense (Prokaryotes > Bacteria > Alphaproteobacteria > Bradyrhizobium)
Projected from a reference pathway through KEGG orthologs, so not all of it need apply to this organism.

[Reactions]
- L-4-Hydroxyphenylglycine + L-Arginine + L-Serine => Nocardicin G. 5 ATP + 3 L-4-Hydroxyphenylglycine + L-Arginine + L-Serine + H2O <=> 5 AMP + 5 Diphosphate + Nocardicin G + L-4-Hydroxyphenylglycyl-L-arginine (R10880). Catalysed by MbtH protein: LMTR13_30775.
- L-Aspartate => 4-Phospho-L-aspartate. ATP + L-Aspartate <=> ADP + 4-Phospho-L-aspartate (R00480, EC 2.7.2.4). Catalysed by aspartate kinase: LMTR13_01575, LMTR13_06390.
- Sulfate => Adenylyl sulfate. ATP + Sulfate <=> Diphosphate + Adenylyl sulfate (R00529, EC 2.7.7.4). Catalysed by bifunctional enzyme CysN/CysC: LMTR13_03575, LMTR13_23820; sulfate adenylyltransferase subunit 2: LMTR13_03580, LMTR13_23825.
- Pyruvate + L-Aspartate 4-semialdehyde => (2S,4S)-4-Hydroxy-2,3,4,5-tetrahydrodipicolinate. L-Aspartate 4-semialdehyde + Pyruvate <=> (2S,4S)-4-Hydroxy-2,3,4,5-tetrahydrodipicolinate + H2O (R10147, EC 4.3.3.7). Catalysed by 4-hydroxy-tetrahydrodipicolinate synthase: LMTR13_04585, LMTR13_05460, LMTR13_17170, LMTR13_18055, LMTR13_18425.
- (2S,4S)-4-Hydroxy-2,3,4,5-tetrahydrodipicolinate => 2,3,4,5-Tetrahydrodipicolinate. 2,3,4,5-Tetrahydrodipicolinate + NAD+ + H2O <=> (2S,4S)-4-Hydroxy-2,3,4,5-tetrahydrodipicolinate + NADH + H+ (R04198, EC 1.17.1.8). Catalysed by 4-hydroxy-tetrahydrodipicolinate reductase: LMTR13_00255.
- (2S,4S)-4-Hydroxy-2,3,4,5-tetrahydrodipicolinate => 2,3,4,5-Tetrahydrodipicolinate. 2,3,4,5-Tetrahydrodipicolinate + NADP+ + H2O <=> (2S,4S)-4-Hydroxy-2,3,4,5-tetrahydrodipicolinate + NADPH + H+ (R04199, EC 1.17.1.8). Catalysed by 4-hydroxy-tetrahydrodipicolinate reductase: LMTR13_00255.

[Other genes on the map]
- LMTR13_19680: aspartate-semialdehyde dehydrogenase [K00133; EC 1.2.1.11]
- LMTR13_37915: aspartate-semialdehyde dehydrogenase [K00133; EC 1.2.1.11]

The pathway described above: Monobactam biosynthesis - Bradyrhizobium icense
KEGG pathway bic00261
Class: Metabolism > Biosynthesis of other secondary metabolites
